Organism: Ignavibacterium album JCM 16511. Proteins placed by automatic annotation (unreviewed entries).

Sub-pathway: UDP from UMP (UMPK route)
Step 1 of 1: UMP kinase (EC 2.7.4.22). Genes: pyrH (IALB_0700, I0AHF5)
  UMP + ATP = UDP + ADP [RHEA:24400]

Sub-pathway: CTP from UDP
Step 2 of 2: CTP synthase (glutamine hydrolyzing) (EC 6.3.4.2). Genes: pyrG (IALB_1856, I0AKQ5)
  UTP + L-glutamine + ATP + H2O = CTP + L-glutamate + ADP + phosphate + 2 H(+) [RHEA:26426]
  L-glutamine + H2O = L-glutamate + NH4(+) [RHEA:15889]
  UTP + NH4(+) + ATP = CTP + ADP + phosphate + 2 H(+) [RHEA:16597]

Pathway: CTP biosynthesis via de novo pathway (pyrimidine metabolism) in Ignavibacterium album JCM 16511.
